Pathway: Phenylalanine, tyrosine and tryptophan biosynthesis - Prosthecochloris sp. GSB1
KEGG pathway pros00400
Organism: Prosthecochloris sp. GSB1 (Prokaryotes > Bacteria > Chlorobiota > Prosthecochloris)
Genes are placed on KEGG's reference pathway by orthology. The organism may not use every step.
Class: Metabolism > Amino acid metabolism

Tryptophan biosynthesis, chorismate => tryptophan (module M00023, complete in this genome)
1. Chorismate => Anthranilate. Chorismate + Ammonia <=> Anthranilate + Pyruvate + H2O (R00985, EC 4.1.3.27). Catalysed by anthranilate synthase component I: trpE (CHL67_03435); anthranilate synthase component II: CHL67_09840. Alternatively: Chorismate + L-Glutamine <=> Anthranilate + Pyruvate + L-Glutamate (R00986, EC 4.1.3.27). Catalysed by anthranilate synthase component I: trpE; anthranilate synthase component II: CHL67_09840.
2. Anthranilate <=> N-(5-Phospho-D-ribosyl)anthranilate. N-(5-Phospho-D-ribosyl)anthranilate + Diphosphate <=> Anthranilate + 5-Phospho-alpha-D-ribose 1-diphosphate (R01073, EC 2.4.2.18). Catalysed by anthranilate phosphoribosyltransferase: trpD (CHL67_08970).
3. N-(5-Phospho-D-ribosyl)anthranilate <=> 1-(2-Carboxyphenylamino)-1-deoxy-D-ribulose 5-phosphate (R03509, EC 5.3.1.24). Catalysed by phosphoribosylanthranilate isomerase: CHL67_01010, CHL67_07315.
4. 1-(2-Carboxyphenylamino)-1-deoxy-D-ribulose 5-phosphate <=> Indoleglycerol phosphate. 1-(2-Carboxyphenylamino)-1-deoxy-D-ribulose 5-phosphate <=> Indoleglycerol phosphate + CO2 + H2O (R03508, EC 4.1.1.48). Catalysed by indole-3-glycerol phosphate synthase: CHL67_09235.
5. Indoleglycerol phosphate <=> L-Tryptophan. L-Serine + Indoleglycerol phosphate <=> L-Tryptophan + D-Glyceraldehyde 3-phosphate + H2O (R02722, EC 4.2.1.20). Catalysed by tryptophan synthase alpha chain: CHL67_03035; tryptophan synthase beta chain: trpB (CHL67_02985); tryptophan synthase beta chain: CHL67_01750.

Shikimate pathway, phosphoenolpyruvate + erythrose-4P => chorismate (module M00022, partly present)
1. Phosphoenolpyruvate + D-Erythrose 4-phosphate => 2-Dehydro-3-deoxy-D-arabino-heptonate 7-phosphate. Phosphoenolpyruvate + D-Erythrose 4-phosphate + H2O <=> 2-Dehydro-3-deoxy-D-arabino-heptonate 7-phosphate + Orthophosphate (R01826, EC 2.5.1.54). Catalysed by 3-deoxy-7-phosphoheptulonate synthase: CHL67_04710.
2. 2-Dehydro-3-deoxy-D-arabino-heptonate 7-phosphate => 3-Dehydroquinate. 2-Dehydro-3-deoxy-D-arabino-heptonate 7-phosphate <=> 3-Dehydroquinate + Orthophosphate (R03083, EC 4.2.3.4). Catalysed by 3-dehydroquinate synthase: CHL67_03690.
3. 3-Dehydroquinate <=> 3-Dehydroshikimate. 3-Dehydroquinate <=> 3-Dehydroshikimate + H2O (R03084, EC 4.2.1.10). Catalysed by 3-dehydroquinate dehydratase II: aroQ (CHL67_05490).
4. 3-Dehydroshikimate <=> Shikimate. Reaction R02413. No gene is listed for this step.
5. Shikimate => Shikimate 3-phosphate. ATP + Shikimate <=> ADP + Shikimate 3-phosphate (R02412, EC 2.7.1.71). Catalysed by shikimate kinase: CHL67_03695.
6. Shikimate 3-phosphate <=> 5-O-(1-Carboxyvinyl)-3-phosphoshikimate. Phosphoenolpyruvate + Shikimate 3-phosphate <=> Orthophosphate + 5-O-(1-Carboxyvinyl)-3-phosphoshikimate (R03460, EC 2.5.1.19). Catalysed by 3-phosphoshikimate 1-carboxyvinyltransferase: aroA (CHL67_10315).
7. 5-O-(1-Carboxyvinyl)-3-phosphoshikimate => Chorismate. 5-O-(1-Carboxyvinyl)-3-phosphoshikimate <=> Chorismate + Orthophosphate (R01714, EC 4.2.3.5). Catalysed by chorismate synthase: CHL67_03525.

Further reactions
Prephenate => Phenylpyruvate. Prephenate <=> Phenylpyruvate + H2O + CO2 (R01373, EC 4.2.1.51). Catalysed by prephenate dehydratase: CHL67_09205.
Phenylpyruvate <=> L-Phenylalanine. L-Phenylalanine + 2-Oxoglutarate <=> Phenylpyruvate + L-Glutamate (R00694, EC 2.6.1.1, 2.6.1.9). Catalysed by aspartate aminotransferase: CHL67_04615; histidinol-phosphate aminotransferase: hisC (CHL67_04530).
Prephenate <=> 3-(4-Hydroxyphenyl)pyruvate. Prephenate + NAD+ <=> 3-(4-Hydroxyphenyl)pyruvate + CO2 + NADH + H+ (R01728, EC 1.3.1.12). Catalysed by prephenate dehydrogenase: CHL67_11275.
3-(4-Hydroxyphenyl)pyruvate <=> L-Tyrosine. L-Tyrosine + 2-Oxoglutarate <=> 3-(4-Hydroxyphenyl)pyruvate + L-Glutamate (R00734, EC 2.6.1.1, 2.6.1.9). Catalysed by aspartate aminotransferase: CHL67_04615; histidinol-phosphate aminotransferase: hisC.
L-Arogenate => L-Phenylalanine. L-Arogenate <=> L-Phenylalanine + H2O + CO2 (R00691, EC 4.2.1.51). Catalysed by prephenate dehydratase: CHL67_09205.
Indoleglycerol phosphate <=> Indole. Indoleglycerol phosphate <=> Indole + D-Glyceraldehyde 3-phosphate (R02340, EC 4.2.1.20). Catalysed by tryptophan synthase alpha chain: CHL67_03035; tryptophan synthase beta chain: trpB; tryptophan synthase beta chain: CHL67_01750.
Indole => L-Tryptophan. L-Serine + Indole <=> L-Tryptophan + H2O (R00674, EC 4.2.1.20). Catalysed by tryptophan synthase alpha chain: CHL67_03035; tryptophan synthase beta chain: trpB; tryptophan synthase beta chain: CHL67_01750.

Modules complete in this genome
Tryptophan biosynthesis, chorismate => tryptophan (M00023)
